# Protein translocation > mitochondrion > inner mitochondrion membrane presequence-dependent insertion system > membrane insertase (Oxa1)

Organism: Coffea canephora
Source: MapMan bin assignment (PLAZA 5.0)

Genes assigned to this bin (2):
- Cc00_g30690
- Cc08_g16040

Identifier: 23.2.5.1
Parent bin: Protein translocation > mitochondrion > inner mitochondrion membrane presequence-dependent insertion system
